D-ribose degradation in Heliomicrobium undosum

Class: Carbohydrate metabolism. Proteins placed by automatic annotation (unreviewed entries).

Sub-pathway: D-ribose 5-phosphate from beta-D-ribopyranose
Step 1 of 2: D-ribose pyranase (EC 5.4.99.62). Genes: rbsD (GTO91_03780, A0A845L4Y1)
  beta-D-ribopyranose = beta-D-ribofuranose [RHEA:25432]
Step 2 of 2: ribokinase (EC 2.7.1.15). Genes: rbsK (GTO91_03785, A0A845L1G5)
  D-ribose + ATP = D-ribose 5-phosphate + ADP + H(+) [RHEA:13697]
